One subsystem of EMBL GEMs Rummeliibacillus stabekisii PP9, a genome-scale metabolic model of Rummeliibacillus stabekisii PP9: 18 reactions and 20 genes.
The model file names no subsystems; reactions are grouped by the subsystem or pathway that their identifiers have in BiGG, VMH, KEGG or MetaCyc, so a group may be only a fragment of its pathway.

1. Aspartate carbamoyltransferase, EC 2.1.3.2
   L-Aspartate + Carbamoyl phosphate => N-Carbamoyl-L-aspartate + H+ + Phosphate  (cytosol)
   Genes: WP_066785255.1

2. Dihydroorotase, EC 3.5.2.3
   (S)-Dihydroorotate + H2O <=> N-Carbamoyl-L-aspartate + H+  (cytosol)
   Genes: WP_066785256.1

3. CTP synthase (glutamine), EC 6.3.4.2
   ATP + L-Glutamine + H2O + UTP => ADP + CTP + L-Glutamate + 2 H+ + Phosphate  (cytosol)
   Genes: WP_066790708.1 or WP_066791718.1

4. Dihydoorotic acid dehydrogenase  irreversible, EC 1.3.99.11
   (S)-Dihydroorotate + O2 => Hydrogen peroxide + Orotate  (cytosol)
   Genes: WP_066785263.1 and WP_066785265.1

5. Orotate phosphoribosyltransferase, EC 2.4.2.10
   Orotidine 5'-phosphate + Diphosphate <=> Orotate + 5-Phospho-alpha-D-ribose 1-diphosphate  (cytosol)
   Genes: WP_066791833.1

6. Glutamine phosphoribosyldiphosphate amidotransferase, EC 2.4.2.14
   L-Glutamine + H2O + 5-Phospho-alpha-D-ribose 1-diphosphate => L-Glutamate + Diphosphate + 5-Phospho-beta-D-ribosylamine  (cytosol)
   Genes: WP_066784887.1

7. Phosphoribosylglycinamide synthase, EC 6.3.4.13
   ATP + Glycine + 5-Phospho-beta-D-ribosylamine <=> ADP + N1-(5-Phospho-D-ribosyl)glycinamide + H+ + Phosphate  (cytosol)
   Genes: WP_066784898.1

8. Phosphoribosylglycinamide formyltransferase, EC 2.1.2.2
   10-Formyltetrahydrofolate + N1-(5-Phospho-D-ribosyl)glycinamide <=> N2-Formyl-N1-(5-phospho-D-ribosyl)glycinamide + H+ + 5,6,7,8-Tetrahydrofolate  (cytosol)
   Genes: WP_066784892.1

9. Phosphoribosylaminoimidazolecarboxamide formyltransferase, EC 2.1.2.3
   10-Formyltetrahydrofolate + 5-Amino-1-(5-Phospho-D-ribosyl)imidazole-4-carboxamide <=> 5-Formamido-1-(5-phospho-D-ribosyl)imidazole-4-carboxamide + 5,6,7,8-Tetrahydrofolate  (cytosol)
   Genes: WP_066784895.1

10. Orotidine-5'-phosphate decarboxylase, EC 4.1.1.23
   H+ + Orotidine 5'-phosphate => CO2 + UMP  (cytosol)
   Genes: WP_066785266.1

11. Phosphoribosylaminoimidazolesuccinocarboxamide synthase, EC 6.3.2.6
   5-amino-1-(5-phospho-D-ribosyl)imidazole-4-carboxylate + L-Aspartate + ATP => (S)-2-[5-Amino-1-(5-phospho-D-ribosyl)imidazole-4-carboxamido]succinate + ADP + H+ + Phosphate  (cytosol)

12. Adenylosuccinate lyase, EC 4.3.2.2
   (S)-2-[5-Amino-1-(5-phospho-D-ribosyl)imidazole-4-carboxamido]succinate <=> 5-Amino-1-(5-Phospho-D-ribosyl)imidazole-4-carboxamide + Fumarate  (cytosol)
   Genes: WP_066791950.1

13. Adenylsuccinate lyase, EC 4.3.2.2
   N6-(1,2-Dicarboxyethyl)-AMP <=> AMP + Fumarate  (cytosol)
   Genes: WP_066791950.1

14. Adenylosuccinate synthase, EC 6.3.4.4
   L-Aspartate + GTP + IMP => N6-(1,2-Dicarboxyethyl)-AMP + GDP + 2 H+ + Phosphate  (cytosol)
   Genes: WP_066791158.1

15. Guanylate kinase  GMPdATP, EC 2.7.4.8
   DATP + GMP <=> DADP + GDP  (cytosol)
   Genes: WP_066785282.1

16. GMP reductase, EC 1.7.1.7
   GMP + 2 H+ + Nicotinamide adenine dinucleotide phosphate - reduced => IMP + Nicotinamide adenine dinucleotide phosphate + Ammonium  (cytosol)
   Genes: WP_066791038.1

17. IMP dehydrogenase, EC 1.1.1.205
   H2O + IMP + Nicotinamide adenine dinucleotide => H+ + Nicotinamide adenine dinucleotide - reduced + Xanthosine 5'-phosphate  (cytosol)
   Genes: WP_066790422.1 or WP_066791218.1

18. GMP synthase, EC 6.3.5.2
   ATP + L-Glutamine + H2O + Xanthosine 5'-phosphate => AMP + L-Glutamate + GMP + 2 H+ + Diphosphate  (cytosol)
   Genes: WP_066786165.1 or WP_066791953.1

Genes: WP_066791950.1, WP_066791158.1, WP_066784895.1, WP_066785255.1, WP_066790708.1, WP_066791718.1, WP_066785263.1, WP_066785265.1, WP_066785256.1, WP_066784892.1, WP_066785282.1, WP_066784887.1, WP_066791038.1, WP_066786165.1, WP_066791953.1, WP_066790422.1, WP_066791218.1, WP_066785266.1, WP_066791833.1, WP_066784898.1

Subsystem: Purine and Pyrimidine Biosynthesis